PpGpp biosynthesis in Marinobacter subterrani

Class: Purine metabolism. Proteins placed by automatic annotation (unreviewed entries).

Sub-pathway: ppGpp from GDP
Step 1 of 1: guanosine-3',5'-bis(diphosphate) 3'-diphosphatase (EC 3.1.7.2). Genes: Msub_20623 (A0A0J7J498)
  guanosine 3',5'-bis(diphosphate) + H2O = GDP + diphosphate + H(+) [RHEA:14253]
